N-acetylneuraminate degradation in Loigolactobacillus rennini DSM 20253

Class: Amino-sugar metabolism. Proteins placed by automatic annotation (unreviewed entries).

Sub-pathway: D-fructose 6-phosphate from N-acetylneuraminate
Step 1 of 5: N-acetylneuraminate lyase (EC 4.1.3.3). Genes: nanA (FC24_GL000363, A0A0R2D6X4)
  aceneuramate = aldehydo-N-acetyl-D-mannosamine + pyruvate [RHEA:23296]
Step 3 of 5: N-acylglucosamine-6-phosphate 2-epimerase (EC 5.1.3.9). Genes: nanE (FC24_GL000364, A0A0R2DF52)
  an N-acyl-D-glucosamine 6-phosphate = an N-acyl-D-mannosamine 6-phosphate [RHEA:23932]
Step 5 of 5: glucosamine-6-phosphate deaminase (EC 3.5.99.6). Genes: nagB (FC24_GL001668, A0A0R2D5G5)
  alpha-D-glucosamine 6-phosphate + H2O = beta-D-fructose 6-phosphate + NH4(+) [RHEA:12172]
